Organism: Triticum aestivum
Source: MapMan bin assignment (PLAZA 5.0)

Flavinylation factor (4):
- LOC123113731 (succinate dehydrogenase assembly factor 2, mitochondrial)
- TraesCS7D03G1286600
- LOC123123242 (succinate dehydrogenase assembly factor 2, mitochondrial)
- LOC123105472 (succinate dehydrogenase assembly factor 2, mitochondrial)

Factor (3):
LOC123149979, LOC123165482, TraesCS7B03G0031700

MapMan bin: Cellular respiration > tricarboxylic acid cycle > succinate dehydrogenase complex > assembly
Identifier: 2.3.6.2
Parent bin: Cellular respiration > tricarboxylic acid cycle > succinate dehydrogenase complex
Child terms with annotated genes: Cellular respiration > tricarboxylic acid cycle > succinate dehydrogenase complex > assembly > flavinylation factor (SDHAF2) (4); Cellular respiration > tricarboxylic acid cycle > succinate dehydrogenase complex > assembly > assembly factor (SDHAF4) (3)
